Organism: Vanilla planifolia
Source: MapMan bin assignment (PLAZA 5.0)

Genes assigned to this bin (1):
- HPP92_009836

MapMan bin: DNA damage response > base excision repair (BER) > DNA phosphatase (ZDP)
Identifier: 14.5.6
Parent bin: DNA damage response > base excision repair (BER)
